Organism: Cardamine hirsuta
Source: MapMan bin assignment (PLAZA 5.0)

Genes assigned to this bin (9):
CARHR010110, CARHR010120, CARHR035780, CARHR070860, CARHR189750, CARHR204210, CARHR264590, CARHR277750, CARHR284150

MapMan bin: Solute transport > carrier-mediated transport > APC superfamily > AAAP family > amino acid transporter (AAP)
Identifier: 24.2.3.4.1
Parent bin: Solute transport > carrier-mediated transport > APC superfamily > AAAP family
